Chorismate biosynthesis in Synchytrium endobioticum

Class: Metabolic intermediate biosynthesis. Proteins placed by automatic annotation (unreviewed entries).

Sub-pathway: chorismate from D-erythrose 4-phosphate and phosphoenolpyruvate
Step 7 of 7: chorismate synthase (EC 4.2.3.5). Genes: ARO2 (SeMB42_g03095, A0A507DG14)
  5-O-(1-carboxyvinyl)-3-phosphoshikimate = chorismate + phosphate [RHEA:21020]
